Pathway: Pinene, camphor and geraniol degradation - Chryseobacterium carnipullorum
KEGG pathway ccau00907
Organism: Chryseobacterium carnipullorum (Prokaryotes > Bacteria > Bacteroidota > Chryseobacterium)
Projected from a reference pathway through KEGG orthologs, so not all of it need apply to this organism.
Class: Metabolism > Metabolism of terpenoids and polyketides

[Reactions]
  3-Hydroxy-3-(4-methylpent-3-en-1-yl)glutaryl-CoA => 7-Methyl-3-oxo-6-octenoyl-CoA. 3-Hydroxy-3-(4-methylpent-3-en-1-yl)glutaryl-CoA <=> 7-Methyl-3-oxo-6-octenoyl-CoA + Acetate (R08090, EC 4.1.3.4). Catalysed by hydroxymethylglutaryl-CoA lyase: EG346_05955.
  7-Methyl-3-oxo-6-octenoyl-CoA => 5-Methylhex-4-enoyl-CoA. 7-Methyl-3-oxo-6-octenoyl-CoA + CoA <=> 5-Methylhex-4-enoyl-CoA + Acetyl-CoA (R08091, EC 2.3.1.16). Catalysed by acetyl-CoA acyltransferase: EG346_20295.
  5-Methyl-3-oxo-4-hexenoyl-CoA => 3-Methylcrotonyl-CoA. 5-Methyl-3-oxo-4-hexenoyl-CoA + CoA <=> 3-Methylcrotonyl-CoA + Acetyl-CoA (R08095, EC 2.3.1.16). Catalysed by acetyl-CoA acyltransferase: EG346_20295.
